# Mycolic acid biosynthesis - Thermobifida fusca
KEGG pathway tfu00074
Organism: Thermobifida fusca (Prokaryotes > Bacteria > Actinomycetota > Thermobifida)
The steps and any description are KEGG's general ones. This genome's genes are matched to them by orthology.
Class: Metabolism > Lipid metabolism

Mycolic acids are alpha-alkyl, beta-hydroxy long-chain fatty acids, which are essential components of the cell walls of mycobacteria and related bacteria such as Nocardia and Rhodococcus. The structures of mycolic acids are composed of a meromycolic chain and an alpha-branch. Functional groups and carbon chain lengths vary depending on the genus, species and strain levels of bacteria. Corynebacteria also synthesize mycolic acids, called corynomycolic acids, which are shorter and less modified than mycobacterial mycolic acids. In mycobacteria, the biosynthetic pathway starts with de novo synthesis and elongation of fatty acids by FAS I and FAS II, respectively. FAS II products undergo further elongation, desaturation and modification to produce meromycolic acids, while carboxylation of very-long-chain acyl-CoA further elongated by FAS I yields carboxyacyl-CoA (alpha-branch). Mycolic beta-ketoester formed by condensation of the activated meromycolic chain and the carboxylated acyl chain, upon reduction, leads to the mature mycolate, TMM (trehalose monomycolate). Mycolyltransferase (Ag85) then catalyzes the transfer of a mycolate from TMM to the cell wall arabinogalactan and to other TMMs to form mAGP and TDM (trehalose dimycolate), respectively.

Reactions
  Acetyl-CoA => Malonyl-CoA. ATP + Acetyl-CoA + HCO3- <=> ADP + Orthophosphate + Malonyl-CoA (R00742, EC 6.4.1.2). Catalysed by acetyl-CoA/propionyl-CoA/long-chain acyl-CoA carboxylase, biotin carboxylase, biotin carboxyl carrier protein: Tfu_1228, Tfu_2557.
  Malonyl-CoA + Acyl-carrier protein => Malonyl-[acyl-carrier protein]. Malonyl-CoA + Acyl-carrier protein <=> CoA + Malonyl-[acyl-carrier protein] (R01626, EC 2.3.1.39). Catalysed by [acyl-carrier-protein] S-malonyltransferase: Tfu_1973.
  Long-chain trans-2-enoyl-[acyl-carrier protein] => Long-chain acyl-[acyl-carrier protein]. Long-chain acyl-[acyl-carrier protein] + NAD+ <=> Long-chain trans-2-enoyl-[acyl-carrier protein] + NADH + H+ (R13261, EC 1.3.1.118). Catalysed by meromycolic acid enoyl-[acyl-carrier protein] reductase: Tfu_1842.
  Very-long-chain trans-2-enoyl-[acyl-carrier protein] => Very-long-chain acyl-[acyl-carrier protein]. Very-long-chain acyl-[acyl-carrier protein] + NAD+ <=> Very-long-chain trans-2-enoyl-[acyl-carrier protein] + NADH + H+ (R13265, EC 1.3.1.118). Catalysed by meromycolic acid enoyl-[acyl-carrier protein] reductase: Tfu_1842.
  Ultra-long-chain mono-unsaturated trans-2-enoyl-[acyl-carrier protein] => Ultra-long-chain mono-unsaturated acyl-[acyl-carrier protein]. Ultra-long-chain mono-unsaturated acyl-[acyl-carrier protein] + NAD+ <=> Ultra-long-chain mono-unsaturated trans-2-enoyl-[acyl-carrier protein] + NADH + H+ (R13269, EC 1.3.1.118). Catalysed by meromycolic acid enoyl-[acyl-carrier protein] reductase: Tfu_1842.
  Ultra-long-chain di-unsaturated trans-2-enoyl-[acyl-carrier protein] => Ultra-long-chain di-unsaturated acyl-[acyl-carrier protein]. Ultra-long-chain di-unsaturated acyl-[acyl-carrier protein] + NAD+ <=> Ultra-long-chain di-unsaturated trans-2-enoyl-[acyl-carrier protein] + NADH + H+ (R13273, EC 1.3.1.118). Catalysed by meromycolic acid enoyl-[acyl-carrier protein] reductase: Tfu_1842.
  Very-long-chain acyl-CoA => Very-long-chain alpha-carboxyacyl-CoA. ATP + Very-long-chain acyl-CoA + HCO3- <=> ADP + Orthophosphate + Very-long-chain alpha-carboxyacyl-CoA (R13256, EC 6.4.1.-). Catalysed by acetyl-CoA/propionyl-CoA/long-chain acyl-CoA carboxylase, biotin carboxylase, biotin carboxyl carrier protein: Tfu_1228, Tfu_2557; propionyl-CoA/long-chain acyl-CoA carboxylase carboxyl transferase subunit: Tfu_2555; acyl-CoA carboxylase epsilon subunit: Tfu_2556.

Other genes on the map
  Tfu_1975: acyl carrier protein [K02078]
